1,6-anhydro-N-acetylmuramate degradation in Nocardioides turkmenicus

Class: Amino-sugar metabolism. Proteins placed by automatic annotation (unreviewed entries).

Member: anhydro-N-acetylmuramic acid kinase (EC 2.7.1.170). Genes: anmK (G5C66_18990, A0A6M1QXW1)
  1,6-anhydro-N-acetyl-beta-muramate + ATP + H2O = N-acetyl-D-muramate 6-phosphate + ADP + H(+) [RHEA:24952]
